Organism: Solimicrobium silvestre. Proteins placed by automatic annotation (unreviewed entries).

Sub-pathway: D-ribose 5-phosphate from beta-D-ribopyranose
Step 2 of 2: ribokinase (EC 2.7.1.15). Genes: rbsK (S2091_3912, A0A2S9GUG1)
  D-ribose + ATP = D-ribose 5-phosphate + ADP + H(+) [RHEA:13697]

Pathway: D-ribose degradation (carbohydrate metabolism) in Solimicrobium silvestre.
